RNA processing > mRNA silencing > transacting siRNA pathway > ssRNA polymerase (RDR6)
Triticum dicoccoides, MapMan bin assignment (PLAZA 5.0)

Identifier: 16.9.1.1
Parent bin: RNA processing > mRNA silencing > transacting siRNA pathway

Genes assigned to this bin (2):
- LOC119278640 (probable RNA-dependent RNA polymerase SHL2)
- LOC119270496 (probable RNA-dependent RNA polymerase SHL2)
